MapMan bin: Phytohormone action > jasmonic acid > biosynthesis > acyl-CoA thioesterase (ACH)
Species: Manihot esculenta
Database: MapMan bin assignment (MapMan store resource 540)
Identifier: 11.7.1.9
Parent bin: Phytohormone action > jasmonic acid > biosynthesis

Genes assigned to this bin (2):
- LOC110615551 (acyl-CoA thioesterase 2)
- LOC110616045 (acyl-CoA thioesterase 2)
